Organism: Lipotes vexillifer. Proteins placed by automatic annotation (unreviewed entries).

Member: ceramide glucosyltransferase (EC 2.4.1.80). Genes: UGCG (A0A340WQB9)
  an N-acylsphing-4-enine + UDP-alpha-D-glucose = a beta-D-glucosyl-(1<->1')-N-acylsphing-4-enine + UDP + H(+) [RHEA:12088]
  N-(9Z-octadecenoyl)-sphing-4-enine + UDP-alpha-D-xylose = beta-D-xylosyl-(1<->1')-N-(9Z-octadecenoyl)-sphing-4-enine + UDP + H(+) [RHEA:70247]
  UDP-alpha-D-xylose + an N-acylsphing-4-enine = a beta-D-xylosyl-(1<->1')-N-acylsphing-4-enine + UDP + H(+) [RHEA:70243]
Member: sphingomyelin phosphodiesterase (EC 3.1.4.12). Genes: SMPD3 (A0A340WMS2)
  a sphingomyelin + H2O = phosphocholine + an N-acylsphing-4-enine + H(+) [RHEA:19253]
  an N-(acyl)-sphingosylphosphocholine + H2O = an N-acyl-sphingoid base + phosphocholine + H(+) [RHEA:45300]
  1-O-octadecyl-sn-glycero-3-phosphocholine + H2O = 1-O-octadecyl-sn-glycerol + phosphocholine + H(+) [RHEA:39923]
  a sphingosylphosphocholine + H2O = a sphingoid base + phosphocholine + H(+) [RHEA:45296]
  1-hexadecanoyl-sn-glycero-3-phosphocholine + H2O = 1-hexadecanoyl-sn-glycerol + phosphocholine + H(+) [RHEA:41119]
  N-(hexadecanoyl)-sphing-4-enine-1-phosphocholine + H2O = N-hexadecanoylsphing-4-enine + phosphocholine + H(+) [RHEA:45644]
  N-(15Z-tetracosenoyl)sphing-4-enine-1-phosphocholine + H2O = N-(15Z-tetracosenoyl)-sphing-4-enine + phosphocholine + H(+) [RHEA:45320]
  N-(tetracosanoyl)-sphing-4-enine-1-phosphocholine + H2O = N-tetracosanoyl-sphing-4-enine + phosphocholine + H(+) [RHEA:45324]
Member: sphingomyelin phosphodiesterase (EC 3.1.4.12). Genes: SMPD3 (A0A340WSR8)
  a sphingomyelin + H2O = phosphocholine + an N-acylsphing-4-enine + H(+) [RHEA:19253]
  an N-(acyl)-sphingosylphosphocholine + H2O = an N-acyl-sphingoid base + phosphocholine + H(+) [RHEA:45300]
  1-hexadecanoyl-sn-glycero-3-phosphocholine + H2O = 1-hexadecanoyl-sn-glycerol + phosphocholine + H(+) [RHEA:41119]
  1-O-octadecyl-sn-glycero-3-phosphocholine + H2O = 1-O-octadecyl-sn-glycerol + phosphocholine + H(+) [RHEA:39923]
  a sphingosylphosphocholine + H2O = a sphingoid base + phosphocholine + H(+) [RHEA:45296]
  N-(hexadecanoyl)-sphing-4-enine-1-phosphocholine + H2O = N-hexadecanoylsphing-4-enine + phosphocholine + H(+) [RHEA:45644]
  N-(15Z-tetracosenoyl)sphing-4-enine-1-phosphocholine + H2O = N-(15Z-tetracosenoyl)-sphing-4-enine + phosphocholine + H(+) [RHEA:45320]
  N-(tetracosanoyl)-sphing-4-enine-1-phosphocholine + H2O = N-tetracosanoyl-sphing-4-enine + phosphocholine + H(+) [RHEA:45324]
Member: ceramidase (EC 3.5.1.23). Genes: ACER3 (A0A340XK18), ACER1 (A0A340XKI6), ACER2 (A0A340Y9C9)
  an N-acylsphing-4-enine + H2O = sphing-4-enine + a fatty acid [RHEA:20856]
  N-(9Z-octadecenoyl)-sphing-4-enine + H2O = sphing-4-enine + (9Z)-octadecenoate [RHEA:41299]
  an N-acylsphinganine + H2O = sphinganine + a fatty acid [RHEA:33551]
Member: sphingosine N-acyltransferase (EC 2.3.1.24). Genes: CERS5 (A0A340WTT4), CERS6 (A0A340WYF1)
  sphing-4-enine + a fatty acyl-CoA = an N-acylsphing-4-enine + CoA + H(+) [RHEA:23768]
  sphinganine + octadecanoyl-CoA = N-(octadecanoyl)-sphinganine + CoA + H(+) [RHEA:36547]
  hexacosanoyl-CoA + sphinganine = N-hexacosanoylsphinganine + CoA + H(+) [RHEA:33351]
  eicosanoyl-CoA + sphinganine = N-eicosanoylsphinganine + CoA + H(+) [RHEA:36555]
  tetracosanoyl-CoA + sphinganine = N-tetracosanoylsphinganine + CoA + H(+) [RHEA:33591]
  docosanoyl-CoA + sphinganine = N-docosanoylsphinganine + CoA + H(+) [RHEA:36535]
  sphing-4-enine + octadecanoyl-CoA = N-octadecanoylsphing-4-enine + CoA + H(+) [RHEA:36691]
Member: sphingosine N-acyltransferase (EC 2.3.1.24). Genes: CERS5 (A0A340WXH7)
  sphing-4-enine + a fatty acyl-CoA = an N-acylsphing-4-enine + CoA + H(+) [RHEA:23768]
  sphinganine + octadecanoyl-CoA = N-(octadecanoyl)-sphinganine + CoA + H(+) [RHEA:36547]
  hexacosanoyl-CoA + sphinganine = N-hexacosanoylsphinganine + CoA + H(+) [RHEA:33351]
  eicosanoyl-CoA + sphinganine = N-eicosanoylsphinganine + CoA + H(+) [RHEA:36555]
  docosanoyl-CoA + sphinganine = N-docosanoylsphinganine + CoA + H(+) [RHEA:36535]
  tetracosanoyl-CoA + sphinganine = N-tetracosanoylsphinganine + CoA + H(+) [RHEA:33591]
  sphing-4-enine + octadecanoyl-CoA = N-octadecanoylsphing-4-enine + CoA + H(+) [RHEA:36691]
Member: sphingosine N-acyltransferase (EC 2.3.1.24). Genes: CERS6 (A0A340WUK6), CERS4 (A0A340XNS5)
  sphinganine + octadecanoyl-CoA = N-(octadecanoyl)-sphinganine + CoA + H(+) [RHEA:36547]
  sphing-4-enine + a fatty acyl-CoA = an N-acylsphing-4-enine + CoA + H(+) [RHEA:23768]
  hexacosanoyl-CoA + sphinganine = N-hexacosanoylsphinganine + CoA + H(+) [RHEA:33351]
  eicosanoyl-CoA + sphinganine = N-eicosanoylsphinganine + CoA + H(+) [RHEA:36555]
  tetracosanoyl-CoA + sphinganine = N-tetracosanoylsphinganine + CoA + H(+) [RHEA:33591]
  docosanoyl-CoA + sphinganine = N-docosanoylsphinganine + CoA + H(+) [RHEA:36535]
  sphing-4-enine + octadecanoyl-CoA = N-octadecanoylsphing-4-enine + CoA + H(+) [RHEA:36691]
Member: sphingosine N-acyltransferase (EC 2.3.1.24). Genes: CERS3 (A0A340XEI1), CERS2 (A0A340XFQ6)
  sphinganine + octadecanoyl-CoA = N-(octadecanoyl)-sphinganine + CoA + H(+) [RHEA:36547]
  sphing-4-enine + a fatty acyl-CoA = an N-acylsphing-4-enine + CoA + H(+) [RHEA:23768]
  hexacosanoyl-CoA + sphinganine = N-hexacosanoylsphinganine + CoA + H(+) [RHEA:33351]
  eicosanoyl-CoA + sphinganine = N-eicosanoylsphinganine + CoA + H(+) [RHEA:36555]
  docosanoyl-CoA + sphinganine = N-docosanoylsphinganine + CoA + H(+) [RHEA:36535]
  tetracosanoyl-CoA + sphinganine = N-tetracosanoylsphinganine + CoA + H(+) [RHEA:33591]
  sphing-4-enine + octadecanoyl-CoA = N-octadecanoylsphing-4-enine + CoA + H(+) [RHEA:36691]
Other members. Genes: SPTSSA (A0A340WVP4), SPTSSB (A0A340WXY0)

Pathway: sphingolipid metabolism (lipid metabolism) in Lipotes vexillifer.
